Organism: Allium sativum
Source: MapMan bin assignment (PLAZA 5.0)

Genes assigned to this bin (2):
- Asa5G05365
- Asa8G04196

MapMan bin: Lipid metabolism > glycerolipid biosynthesis > phosphatidylethanolamine > mitochondrial phosphatidylserine decarboxylation pathway > membrane juxtaposition-dependent route > MICOS complex > component Mic10
Identifier: 5.2.4.3.2.1.2
Parent bin: Lipid metabolism > glycerolipid biosynthesis > phosphatidylethanolamine > mitochondrial phosphatidylserine decarboxylation pathway > membrane juxtaposition-dependent route > MICOS complex
